Coenzyme metabolism > FMN/FAD biosynthesis > bifunctional GTP cyclohydrolase II (RibA) and DHBP synthase (RibB)
Cenchrus purpureus, MapMan bin assignment (PLAZA 5.0)

Identifier: 7.10.3
Parent bin: Coenzyme metabolism > FMN/FAD biosynthesis

Genes assigned to this bin (5):
GWHGAORA024108 GWHGAORA031636 GWHGAORA059521 GWHGAORA011765 GWHGAORA036725
